Organism: Homo sapiens
Evidence: text mining, prediction, high-throughput screens or automatic expansion of pathway diagrams; not curated as such by hand

Text-mined or predicted regulation:
1. FOXA1 (Hepatocyte nuclear factor 3-alpha) induces transcription of [this gene product] [GEREDB; PMID 20018680]
2. Transcription factors without a cited paper, each regulates transcription of [this gene product]: CTCF, HNF4A, PRDM14 [PAZAR, DoRothEA confidence D]; EGR1 [JASPAR, PAZAR, DoRothEA confidence C]; SUZ12 [ENCODE-proximal]; ZZZ3 [ReMap, DoRothEA confidence D]

Target: HOXB13
Identifier: Q92826
Protein name: Homeobox protein Hox-B13